Guanine degradation in Labrus bergylta

Class: Purine metabolism. Proteins placed by automatic annotation (unreviewed entries).

Sub-pathway: xanthine from guanine
Step 1 of 1: guanine deaminase (EC 3.5.4.3). Genes: ENSLBEG00000005302.1 (A0A3Q3EI84)
  guanine + H2O + H(+) = xanthine + NH4(+) [RHEA:14665]

Not placed at a step:
Other members. Genes: ENSLBEG00000028954.1 (A0A3Q3H3C4)
